Thiamine diphosphate biosynthesis in Glaesserella australis

Class: Cofactor biosynthesis. Proteins placed by automatic annotation (unreviewed entries).

Sub-pathway: thiamine diphosphate from thiamine phosphate
Step 1 of 1: thiamine-phosphate kinase (EC 2.7.4.16). Genes: thiL (C5N92_03565, A0A328BY58)
  thiamine phosphate + ATP = thiamine diphosphate + ADP [RHEA:15913]

Not placed at a step:
Member: tRNA uracil 4-sulfurtransferase (EC 2.8.1.4). Genes: thiI (C5N92_07405, A0A328BWP8)
  [ThiI sulfur-carrier protein]-S-sulfanyl-L-cysteine + a uridine in tRNA + 2 reduced [2Fe-2S]-[ferredoxin] + ATP + H(+) = [ThiI sulfur-carrier protein]-L-cysteine + a 4-thiouridine in tRNA + 2 oxidized [2Fe-2S]-[ferredoxin] + AMP + diphosphate [RHEA:24176]
  [ThiS sulfur-carrier protein]-C-terminal Gly-Gly-AMP + S-sulfanyl-L-cysteinyl-[cysteine desulfurase] + AH2 = [ThiS sulfur-carrier protein]-C-terminal-Gly-aminoethanethioate + L-cysteinyl-[cysteine desulfurase] + A + AMP + 2 H(+) [RHEA:43340]
